# Nucleotide excision repair - Phalaenopsis equestris
KEGG pathway peq03420
Organism: Phalaenopsis equestris (Eukaryotes > Plants > Monocots > Orchid family)
Projected from a reference pathway through KEGG orthologs, so not all of it need apply to this organism.
Class: Genetic Information Processing > Replication and repair

Genes
  110036482: DNA polymerase I A, chloroplastic/mitochondrial-like [K02335; EC 2.7.7.7]
  110019661: RING-box protein 1a [K03868; EC 2.3.2.32]
  110039155: cullin-4 [K10609]
  110039296: DNA damage-binding protein 1 [K10610]
  110017980: DNA damage-binding protein 2-like [K10140]
  110027486: DNA repair protein RAD4 isoform X1 [K10838]
  110023447: ubiquitin receptor RAD23b-like isoform X1 [K10839]
  110026740: ubiquitin receptor RAD23d-like isoform X1 [K10839]
  110029146: ubiquitin receptor RAD23d-like isoform X1 [K10839]
  110033193: DNA excision repair protein ERCC-8-like [K10570]
  110025268: DNA excision repair protein CSB isoform X1 [K10841]
  110022006: UV-stimulated scaffold protein A homolog isoform X1 [K23720]
  110028132: DNA-directed RNA polymerase II subunit 1 isoform X1 [K03006; EC 2.7.7.6]
  110023730: DNA-directed RNA polymerase II subunit RPB2 [K03010; EC 2.7.7.6]
  110033580: DNA-directed RNA polymerases II, IV and V subunit 3-like [K03011]
  110025498: DNA-directed RNA polymerases IV and V subunit 4-like isoform X1 [K03012]
  110030834: DNA-directed RNA polymerases IV and V subunit 4-like [K03012]
  110030835: DNA-directed RNA polymerases IV and V subunit 4-like [K03012]
  110031707: DNA-directed RNA polymerases II and IV subunit 5A [K03013]
  110032182: DNA-directed RNA polymerase V subunit 5A-like [K03013]
  110033019: DNA-directed RNA polymerases II and IV subunit 5A-like [K03013]
  110030255: DNA-directed RNA polymerases II, IV and V subunit 6A-like [K03014]
  110033158: DNA-directed RNA polymerases II, IV and V subunit 6A-like [K03014]
  110034836: DNA-directed RNA polymerases II, IV and V subunit 6A-like [K03014]
  110018539: DNA-directed RNA polymerase II subunit RPB7 [K03015]
  110034872: DNA-directed RNA polymerase II subunit RPB7-like [K03015]
  110027243: DNA-directed RNA polymerases II, IV and V subunit 8B-like [K03016]
  110024943: DNA-directed RNA polymerases II, IV and V subunit 9A-like [K03017]
  110024945: DNA-directed RNA polymerases II, IV and V subunit 9A-like [K03017]
  110028194: DNA-directed RNA polymerases II, IV and V subunit 9A-like [K03017]
  110028238: DNA-directed RNA polymerases II, IV and V subunit 9A-like [K03017]
  110030959: DNA-directed RNA polymerases II, IV and V subunit 9B-like isoform X1 [K03017]
  110031828: DNA-directed RNA polymerases II, IV and V subunit 9A isoform X1 [K03017]
  110036415: DNA-directed RNA polymerases II, IV and V subunit 9A-like [K03017]
  110026622: DNA-directed RNA polymerase subunit 10-like protein [K03007]
  110033895: DNA-directed RNA polymerases II, IV and V subunit 12 [K03009]
  110023054: DNA-directed RNA polymerases II, IV and V subunit 11 [K03008]
  110032731: cyclin-dependent kinase D-1-like [K02202; EC 2.7.11.22, 2.7.11.23]
  110037619: RNA polymerase II transcription factor B subunit 3 isoform X1 [K10842]
  110033386: LOW QUALITY PROTEIN: cyclin-H1-1 [K06634]
  110033387: DNA repair helicase XPB1-like isoform X1 [K10843; EC 5.6.2.4]
  110033786: DNA repair helicase XPD [K10844; EC 5.6.2.3]
  110033900: RNA polymerase II transcription factor B subunit 5 [K10845]
  110029071: probable RNA polymerase II transcription factor B subunit 1-1 isoform X1 [K03141]
  110029586: general transcription factor IIH subunit 2 [K03142]
  110023407: RNA polymerase II transcription factor B subunit 4 isoform X1 [K03143]
  110025222: RNA polymerase II transcription factor B subunit 2-like isoform X1 [K03144]
  110027090: LOW QUALITY PROTEIN: RNA polymerase II transcription factor B subunit 2-like [K03144]
  110032976: DNA repair protein UVH3 isoform X1 [K10846]
  110026022: replication protein A 70 kDa DNA-binding subunit A-like isoform X1 [K07466]
  110028089: LOW QUALITY PROTEIN: replication protein A 70 kDa DNA-binding subunit A-like [K07466]
  110036050: replication protein A 70 kDa DNA-binding subunit B [K07466]
  110019147: replication protein A 32 kDa subunit A-like [K10739]
  110023497: replication protein A 32 kDa subunit A-like isoform X1 [K10739]
  110036075: replication protein A 32 kDa subunit B-like [K10739]
  110031203: replication protein A 14 kDa subunit-like [K10740]
  110028642: DNA repair endonuclease UVH1 [K10848; EC 3.1.-.-]
  110026878: DNA excision repair protein ERCC-1 isoform X1 [K10849]
  110029897: DNA polymerase delta catalytic subunit [K02327; EC 2.7.7.7]
  110036427: DNA polymerase delta small subunit isoform X1 [K02328]
  110029662: LOW QUALITY PROTEIN: DNA polymerase delta subunit 3 [K03504]
  110029778: DNA polymerase delta subunit 4 [K03505]
  110028602: LOW QUALITY PROTEIN: DNA polymerase epsilon catalytic subunit A-like [K02324; EC 2.7.7.7]
  110029190: DNA polymerase epsilon subunit B [K02325; EC 2.7.7.7]
  110038803: DNA polymerase epsilon subunit 3 isoform X1 [K02326; EC 2.7.7.7]
  110030415: proliferating cell nuclear antigen-like [K04802]
  110032596: proliferating cell nuclear antigen [K04802]
  110034882: proliferating cell nuclear antigen [K04802]
  110037864: proliferating cell nuclear antigen-like [K04802]
  110020473: replication factor C subunit 1 [K10754]
  110017909: replication factor C subunit 2 [K10755]
  110039512: replication factor C subunit 2 [K10755]
  110029184: replication factor C subunit 3 [K10756]
  110038883: replication factor C subunit 3 [K10756]
  110027217: DNA ligase 1 isoform X1 [K10747; EC 6.5.1.1, 6.5.1.6, 6.5.1.7]
